TRAES3BF017100030CFD_g targets (part 7 of 14)
Triticum aestivum, PlantRegMap

Genes with the motif in their promoter, continued:
Traes_1DS_F957D1B2C Traes_1DL_E219BD119 Traes_6DL_E007EBF3A Traes_2AS_85D06167E Traes_6AL_C67CDC0B6 Traes_1AL_323926E95 Traes_7DS_95FB6F343 Traes_6DL_AAE181FC9 Traes_7BS_C283DBFAA Traes_5BL_CDF98F11F EPlTAEG00000008662 Traes_2AL_FA3E7C60B Traes_4AS_1D24D36C4 Traes_5DL_3109449E1 Traes_2BS_3A775F5F1 Traes_7DL_74740E26C Traes_1AL_F32957C4C Traes_2BL_7E87B8320 Traes_5DL_17F643CA6 Traes_7DL_8FF389F57 Traes_7AS_9681C7837 Traes_2DS_788D18DFD TRAES3BF001000020CFD_g Traes_4DL_77FE002F2 Traes_7DL_D282D3A90
TRAES3BF050800320CFD_g Traes_6AS_2CF6F3187 Traes_2DS_A426AB6D8 Traes_2BS_9F970FFE5 TRAES3BF040500030CFD_g Traes_5BS_18A2B81B6 Traes_6DL_7960654CF TRAES3BF029000020CFD_g Traes_6DL_5C4CCEFB4 Traes_2BS_B7BAC6B4F Traes_6AL_19F5256BF Traes_4AS_3A4B10ED4 Traes_6AS_BAB3B9D53 Traes_6BS_2F108C5BB Traes_2DS_DDE572DEC Traes_2BS_2BADB9AFD Traes_1DL_28092B90E TRAES3BF072300070CFD_g Traes_7DL_DF8D467AA Traes_6DL_917E6755E Traes_6BS_807073A3B Traes_4AL_0B09AAAC7 Traes_1AS_24F5E818A TRAES3BF031900040CFD_g Traes_6DL_448ED5FE6
Traes_2BS_8E58AB42A Traes_1DS_504C1CBAA Traes_4DL_4C0CF2E03 Traes_4DL_2F101BBCA Traes_4DL_8F996FF3C Traes_3B_90F2B79E9 Traes_3AL_B0460F201 Traes_2BS_A17045AA9 Traes_7AS_C8CA20C04 Traes_2DL_3B1A572DD Traes_1BS_A31E8A897 Traes_2AL_435152104 Traes_6DL_776CE1DCC Traes_7AL_8895EDF48 Traes_1BS_C2E3780CB Traes_7DS_6DFA5B7F2 Traes_5AS_808FB4C6A TRAES3BF057800100CFD_g TRAES3BF168400140CFD_g Traes_4DL_D3D9833F3 Traes_2BL_94A7E8DF41 Traes_5BL_07C33038A Traes_7BS_1CBF2C876 Traes_1DL_A20157EC5 Traes_7AS_CB2A9275C
Traes_7BL_6729064F1 Traes_5BL_AEFD946B2 TRAES3BF274200030CFD_g Traes_2DL_A362F1705 Traes_5BL_1EC891054 Traes_1DS_D3A05050C Traes_5BL_BCF02BB9E TRAES3BF108400050CFD_g Traes_5DL_63DF8D609 Traes_4DL_BC7EB3851 Traes_5BL_3E9B8D599 Traes_2BL_01653F335 Traes_5BL_96168878F1 Traes_2BS_185B3430E Traes_7DL_7BE12F3A0 Traes_7DS_5859D8F4B Traes_2AS_E899EC1A7 TRAES3BF083000110CFD_g Traes_5BL_BD3EBE983 Traes_6DL_E31AB6EED Traes_7BL_165F37E7C Traes_2BS_5BE42A98E Traes_5DL_7D9899A98 Traes_6AL_2DA33314A Traes_5BL_3708D914A
Traes_2BL_B76CD5C7C EPlTAEG00000004075 Traes_7AL_5E1320A2B Traes_7DS_6C87F6E33 TRAES3BF023900070CFD_g Traes_1DS_C7BAF19D3 Traes_2BS_458576573 Traes_3AS_D66C16D3C Traes_5DS_2D7CED3191 TRAES3BF040000010CFD_g Traes_6DS_2FDAB3BA0 Traes_2AL_3B3D7FA66 Traes_2AL_F8B992A32 Traes_6AS_85133E85F TRAES3BF053500100CFD_g Traes_7AL_E29F805BB Traes_4DL_F8222D880 Traes_1BL_397FD5269 TRAES3BF065800020CFD_g Traes_4AS_A03AC635D Traes_1AL_CC3EB56C4 Traes_4DS_D4CDC5EC3 Traes_5AL_8BBC5B7B8 Traes_5BL_68C50B3B5 Traes_7DS_23AF55172
Traes_2AL_2D31C0347 Traes_4AL_2ED962D2C Traes_4DL_80571257A Traes_4AL_CA1B7D645 Traes_2BL_7A01C0963 TRAES3BF217300030CFD_g TRAES3BF037900050CFD_g Traes_6DL_BCE522BB4 TRAES3BF065400060CFD_g Traes_7DL_DC0425A92 Traes_2BS_80CE1BDCE TRAES3BF275900010CFD_g Traes_7DS_CC1B47317 Traes_1DL_71BB2A0FC Traes_1BL_04B512B59 Traes_1DS_D59926CEE Traes_2AL_2CF8D0BCE TRAES3BF261600030CFD_g Traes_5BL_A3C5D7C90 Traes_2DL_72ABD4CBD Traes_4AL_B0B1A06D3 Traes_4DS_D2C63F655 Traes_5BL_E1D1D198E Traes_5DL_BDE25A669 Traes_2AS_2C198FE96
Traes_2DS_F95FA8BE9 EPlTAEG00000006705 Traes_4BS_913A67B0E Traes_7BL_EDD146B23 Traes_5DS_A9D822291 Traes_1DS_2A9C77EAF Traes_4AL_4905F070B Traes_4DL_BE43AE17A Traes_4AL_74BBB755F Traes_3DL_F454523781 Traes_7DS_E34DA2F50 TRAES3BF021900050CFD_g TRAES3BF107900050CFD_g TRAES3BF091400150CFD_g Traes_7AL_EB1BE4011 Traes_4AS_C26858DB5 Traes_1BL_6ABEEF6DC Traes_1BL_1D19EF255 Traes_7DS_943233EC4 TRAES3BF115600270CFD_g TRAES3BF115000200CFD_g Traes_4AL_A8F6DFDF9 Traes_6BL_1522620BB Traes_7AS_4951CD873 Traes_2AL_C69D52D2E
Traes_3B_037B68A61 Traes_7DL_494A7D0A8 Traes_4DL_2E9CE89D9 Traes_2AL_C2ACF7D8E Traes_6DS_51C692BC1 Traes_7BL_9F4199C6B Traes_6AL_D3D7214F1 Traes_5BL_C02570726 Traes_4BS_68EB4B5DA Traes_7DL_5C66633C7 Traes_2AL_CBE044E5F Traes_6DS_DEAFAF41F Traes_1DL_5A1B6A515 Traes_4DS_DD567B06C TRAES3BF092100110CFD_g Traes_4DL_3250257C3 Traes_6AL_A17F3F6DB Traes_1DS_C1D7139D7 Traes_3DS_08CEC0C15 Traes_4BS_339EA5B27 Traes_6AS_FF978F899 Traes_4BL_CC848A2F6 Traes_2AL_C9805C935 TRAES3BF022300010CFD_g Traes_4AL_A9363794F
Traes_4DL_7CD41060B Traes_7AL_AEFB16587 Traes_5BL_648549ED3 Traes_2DL_7FE3DC546 Traes_5BL_C872F2275 TRAES3BF048800020CFD_g TRAES3BF013300060CFD_g Traes_6AS_11466A986 Traes_6DL_4AF1E2B10 Traes_6AL_F856D4C7A TRAES3BF002600080CFD_g Traes_4AL_00DB56D41 TRAES3BF101100080CFD_g Traes_2DL_6544D468B Traes_2AL_AC14A6352 Traes_1AL_EA8BACE9E Traes_5DL_FA3F311CA Traes_7BS_17B99F895 Traes_5BS_499724C0C Traes_2BL_783108144 Traes_4AL_E76E29A33 Traes_2DL_0C646507A Traes_2AL_FBC16DECF1 Traes_1BL_9C9E402EC Traes_2DS_DA770AB60
Traes_5AL_987124018 Traes_5DL_487C54CF8 Traes_2DL_FEB9D5A4C Traes_6AL_721FA45E3 Traes_2BL_CA678871E TRAES3BF060600170CFD_g Traes_6DL_156191BA0 EPlTAEG00000006516 Traes_2DL_39DEEB8E6 Traes_4BS_87F27944E Traes_6AS_1B62A022B Traes_4BL_0E0F2835C Traes_4AS_16C0B4A9F Traes_7BL_25381F605 TRAES3BF052700230CFD_g Traes_4AS_1C63E8B90 Traes_6DS_2D5442E04 Traes_2DL_E9164FBF3 Traes_4DL_7A1A968EF Traes_2BL_984CEEDA4 Traes_5AL_481F73E59 TRAES3BF053100050CFD_g Traes_2DL_88306F954 TRAES3BF155700030CFD_g Traes_1BS_CE06AFBE0
TRAES3BF155700020CFD_g Traes_2AL_C6241FC7D Traes_5BS_3908F9193 Traes_6DL_1F3E2EB62 Traes_6AL_2D4D9969E Traes_6DL_5EE858F27 TRAES3BF080100030CFD_g Traes_4DL_6776CA7D5 Traes_7DL_717D95117 Traes_1BL_0448CA1B2 Traes_2BS_3E45E5F03 Traes_2AL_581043828 Traes_2BL_3DDB1826B Traes_2AL_DC0BA387B Traes_4AL_8F0290B9D Traes_1BL_83E9467B6 Traes_7AS_D74D1F17A Traes_6DL_E8B30F862 Traes_4BL_6C6C136B7 Traes_5BL_4EB8CBA6F Traes_1BL_722C8BEE9 TRAES3BF066100010CFD_g Traes_4DS_9CA298BD2 Traes_1BS_EE02563ED Traes_5BS_F3CAAB18F
Traes_7AS_2FC05C50E Traes_3AS_A6AF043BC Traes_4AL_AC4724319 Traes_4BS_CA0F01ABD EPlTAEG00000001800 TRAES3BF044000130CFD_g EPlTAEG00000003845 Traes_6BL_7A3CEFB66 Traes_6BS_E96E17B281 Traes_2AL_8E5B76EF6 Traes_7DL_71B96D45E Traes_5BL_BB0F54487 Traes_2BL_0B90A6F39 Traes_2DL_FA9B618D3 Traes_1BS_8BD3F7097 TRAES3BF092500030CFD_g Traes_4AS_2D88ED3F8 TRAES3BF084900020CFD_g Traes_2AS_33FC65871 Traes_2BL_7514768BD Traes_2BL_11A295DD8 Traes_6AS_2E6F75FB3 Traes_4DS_4500DBC7C TRAES3BF055300070CFD_g Traes_7BS_C80D337FD
TRAES3BF116200020CFD_g Traes_2AL_2DCC96CD9 Traes_1AL_05087C139 Traes_1BL_88065F59A TRAES3BF040500070CFD_g Traes_6DS_71FC68F86 Traes_5DL_D0E16F980 TRAES3BF074800120CFD_g TRAES3BF142600030CFD_g Traes_5DL_6BF1A2FC4 Traes_6DL_6B6883C04 Traes_5DS_364FCE371 Traes_4BL_196BA9EF5 Traes_5BS_439DB52FE Traes_6BL_2D2AE8A5C Traes_2DL_D0018B779 Traes_7DL_101A9F756 Traes_7AS_3B66B513A Traes_7BS_EC55BFF7F TRAES3BF087100050CFD_g EPlTAEG00000007895 Traes_2BL_8C3A321D9 Traes_7DS_D2B62F2C9 Traes_1AL_9D0A4EF5F Traes_4AL_3C1D2E181
Traes_4DL_B0E273752 TRAES3BF184800010CFD_g Traes_5BL_2DCF599D7 Traes_2BL_23C3B6BB7 Traes_6AS_F47C7B79C TRAES3BF086600030CFD_g Traes_6DL_237C26703 Traes_7DL_6A6D9E08A Traes_2BL_6B0A17F66 Traes_4BS_13566D854 Traes_4BL_3CB948310 EPlTAEG00000000253 TRAES3BF090300050CFD_g Traes_2AL_305F6E359 Traes_4DS_FE97492F2 TRAES3BF074500020CFD_g Traes_1BL_BD3E22844 Traes_7BL_60FB3C2A2 Traes_1BL_70F8A18EE Traes_5BS_6D8F1DDEC EPlTAEG00000005543 Traes_1DL_68CDC421E Traes_5DL_B14EBEE37 Traes_6DL_96565C346 Traes_3AS_DC97EDFCA
Traes_4BL_16E113547 TRAES3BF111900020CFD_g Traes_4AL_DAC0EEF77 Traes_6AL_14C1A0B4D Traes_4AS_0A6EA57C3 Traes_2AS_F6F837425 Traes_5BL_B18888794 Traes_5BL_6FE9DCDA2 Traes_5DL_2FBF68A7E TRAES3BF116600030CFD_g Traes_2DL_EE9625B5A TRAES3BF044500010CFD_NCG Traes_2BL_CABC9CB52 Traes_2DS_1DFE5EFEC TRAES3BF021600100CFD_g Traes_7DS_83A8CD00B Traes_5DL_3FF985F30 Traes_2DL_370F40470 Traes_2AL_89FB23D16 Traes_1DL_BC5C99639 Traes_1AS_214E1A07F Traes_6BL_64C083018 Traes_5BL_67CCECBB1 TRAES3BF065000030CFD_g Traes_7DL_F2FEE31D9
Traes_7AL_F127EB185 Traes_7AS_C309559E5 Traes_1AL_FE03E37F9 Traes_4BL_A7420FB2A TRAES3BF276100010CFD_g Traes_1DL_177CDE650 Traes_2BL_80C5AC1E6 Traes_7AS_0535EFFBE Traes_1DS_3B91A8AF9 Traes_5DL_0282E7F50 Traes_2DL_3C9A3DD05 Traes_6DS_D88092670 Traes_6AL_9A0ED2378 Traes_7DS_0536E73E5 Traes_1AS_604772288 Traes_2DL_634DF32DD Traes_5BL_D61056EE4 Traes_5DL_671C4C13A Traes_6DS_005750CA1 Traes_4DL_0C471BEB4 Traes_2BL_809338986 TRAES3BF022100060CFD_g Traes_7DL_A03045176 TRAES3BF040600040CFD_g Traes_7BL_FD4254327
Traes_6AL_25B3725251 TRAES3BF051400030CFD_g Traes_4DS_429FC4B421 Traes_7BL_998B76F43 TRAES3BF060500160CFD_g Traes_5AS_4BCA19EEB Traes_2DL_4172B9462 Traes_2DL_26B9C5124 Traes_6AL_D76E4743E Traes_2BS_959A4E58A TRAES3BF137200040CFD_g Traes_2AL_A22D94DE0 Traes_5DL_ED906617B Traes_7AL_C0947EE39 Traes_2AL_0B362922B Traes_6BL_162B8F688 TRAES3BF101100070CFD_g Traes_4DS_20DB106A4 Traes_6DL_E532B4426 Traes_2AL_16CF7A3BA Traes_7DL_A144D37CC Traes_1BL_3CADBB1AE Traes_5BL_7A5C5CCCB1 Traes_2DL_B4B918C3D Traes_3B_B0674C413
Traes_4DS_FCCB20EC5 Traes_2BS_64BD37C41 Traes_2BS_7CBF55D5C Traes_4BS_E85C954E5 Traes_5BL_57CBDD724 Traes_5BL_579A6892D Traes_4BL_BE2FDB2CD TRAES3BF096800050CFD_g Traes_2AS_A3907B42D Traes_7BL_AEF81CE24 Traes_5BL_8041C0A4D Traes_1AS_754B853F8 Traes_2AS_8228ECD84 Traes_2DS_508DC9C66 TRAES3BF091400050CFD_g Traes_5BL_42CCEEE3E Traes_1AS_6896175FE Traes_5AL_655BBC211 Traes_7AL_0D8CE421C Traes_4BS_8B93BC3E5 Traes_5BL_2218E73E9 Traes_2DL_55A36AA24 Traes_2DL_C43D77297 Traes_5AL_39CD4E904 Traes_2BS_064B02A89
Traes_5BL_3A1A752B7 Traes_6AL_3A8E5DF49 EPlTAEG00000001142 Traes_6AS_780A2A747 Traes_1AS_FF7D4E0E5 Traes_2AL_3E22C39F2 Traes_5DS_F94399FC2 Traes_2BS_72EE23FEE Traes_5DL_DE5F260E1 Traes_1AL_8A88BD4BC Traes_6BL_30EFB4704 Traes_6DL_0E50C67C2 TRAES3BF077700050CFD_g Traes_4BS_B2A83446F Traes_4AS_3C1F8456C TRAES3BF104900010CFD_g Traes_6DL_6BBA963FA Traes_5BL_4AACBDDAA Traes_2BS_7A134BBD0 Traes_1BS_1F3A1A49E Traes_5DL_131CA40DA Traes_7DL_C8D5535E3 Traes_7DL_824BFE90C EPlTAEG00000006937 Traes_4DL_E34DF9205
Traes_4BS_86CF1C4C6 Traes_7DL_F8946D7F1 Traes_2AL_FD7F114D8 Traes_1AL_D2BCFD121 TRAES3BF085400040CFD_g TRAES3BF032000090CFD_g Traes_4DL_35A4A8D9A Traes_6BL_5A3A7F8C9 Traes_2AL_1B43EA59E Traes_7BL_95B1705A2 Traes_4BS_AE037BE90 Traes_5BL_5CFD958FC TRAES3BF268000080CFD_g Traes_6AL_6327E9C31 TRAES3BF018800020CFD_g Traes_2DL_798325B41 Traes_4DL_A96848020 Traes_2DL_9A5596BB0 Traes_1BL_A63F6394F Traes_1DL_E95F85C8D Traes_2BL_E4D78CECE TRAES3BF177200020CFD_g Traes_5DL_D0C0AB67C Traes_2AS_352D59E22 Traes_2AL_0553F7051
TRAES3BF023900060CFD_g Traes_4DS_956E7A26B Traes_5AS_92EC9E805 Traes_2AL_F536E14F4 Traes_1BL_FCDA1BB2D TRAES3BF082400010CFD_g Traes_2BS_80E866F57 Traes_6DL_3F7FAE7F9 TRAES3BF105800070CFD_g Traes_2BL_8841970C1 Traes_2AL_2EC22F658 Traes_1DS_9256376AB Traes_2BS_7190FAD1A Traes_7BL_39745BF3F Traes_1BS_7E32EEF76 Traes_4AL_0129C8810 Traes_2AL_E744E408B TRAES3BF069300030CFD_g Traes_4BS_7F31CC8A1 Traes_2AL_D3AD1A249 Traes_6DL_54527F2E6 Traes_7BL_6BF235DE5 Traes_3AL_61AEDEA78 TRAES3BF073300060CFD_g Traes_7AS_0689E792C
Traes_5BL_8B97FFA65 Traes_2AS_25C93FD291 TRAES3BF016700100CFD_g EPlTAEG00000003485 Traes_4DS_EF6AEA8A0 Traes_5AS_A37BBD8B8 Traes_6AL_F25923EFA Traes_2DL_4685D4E18 TRAES3BF091400210CFD_g TRAES3BF090300080CFD_g Traes_1BS_393024547 Traes_7DS_D5FE1DB12 Traes_1DL_562AB3E5D Traes_6AS_6EF7B8338 Traes_7BS_E0C295B7E Traes_7BL_598A67056 Traes_7BS_67046596F Traes_5BL_529801541 EPlTAEG00000008074 Traes_2AL_84DE2C67B TRAES3BF035600010CFD_g Traes_2DS_06E47A2C8 Traes_1BS_5CB076FEF Traes_6BS_678D90F4F Traes_2AL_53B4D0813
TRAES3BF011500020CFD_g Traes_7BS_8CB26FEE0 Traes_2AS_B28B444A4 Traes_1AL_B0EAE92EE Traes_3AL_140B829CB Traes_5BL_7FB30012A Traes_7AL_60BC522E3 TRAES3BF076000060CFD_g TRAES3BF029400040CFD_g EPlTAEG00000005812 Traes_2BS_864AB1284 Traes_1BS_770A3582E Traes_6AL_96EEAA1AD TRAES3BF025800080CFD_g Traes_7BL_008C00447 TRAES3BF091800110CFD_g TRAES3BF091100090CFD_g Traes_3AL_39AE35DEA Traes_3DS_BA5B9A06A Traes_2AS_148119BAC Traes_7DS_2B112FA9C Traes_5DL_7F872A678 Traes_3B_22384335B Traes_4BS_674C570B5 Traes_4AL_5137F37D5
Traes_5BL_3B2B6C933 Traes_4AS_3BA48342F Traes_7DS_BC006CAB4 TRAES3BF021300040CFD_g Traes_6BS_786506F3D Traes_5BS_B5CE4AD17 Traes_2AL_D3B821ADA Traes_1AL_3B3B8D793 Traes_1BL_4D25A4554 Traes_4BL_29D8171E0 Traes_1AL_31AF10130 Traes_4BS_ACD70539F Traes_7AL_3DBF64372 TRAES3BF116200150CFD_g Traes_4BS_CCC3DD357 Traes_5BL_C956E11BB Traes_1BS_2EE629420 Traes_1BS_D754BE408 Traes_5BL_9D7ABCE22 Traes_2DL_25657E602 Traes_2AL_4909F75E6 Traes_4BS_8C4CE6CA0 TRAES3BF024600010CFD_g Traes_2BS_6A66DB243 Traes_4AS_4BE97C0F4
Traes_6BS_FD86636B3 Traes_7DL_CFEFE280C Traes_6BL_B706DF460 Traes_5DL_C055EE24F Traes_4BL_97EDABD02 Traes_4AL_AEEF11733 Traes_6BL_5754C9B55 Traes_6DS_521329326 Traes_7AL_F55F2FD79 Traes_1AL_2C64052F0 TRAES3BF093700070CFD_g TRAES3BF090400130CFD_g Traes_6AS_620285F3F Traes_1BL_990903B46 TRAES3BF064900030CFD_g TRAES3BF151500010CFD_g EPlTAEG00000002607 Traes_4AL_74EE13BCF Traes_5BL_AD9E49059 Traes_6BS_C6B49DD3D TRAES3BF066000100CFD_g Traes_2BL_6552196A1 Traes_1DL_B6A02E16B Traes_7BL_B91111BD7 Traes_4DL_CD93AD080
Traes_4DS_2797D23311 Traes_4DS_79D16595F Traes_2AL_ADEE55F5A TRAES3BF049800100CFD_g Traes_2AL_1DC03057C TRAES3BF026000060CFD_g Traes_2BL_0A5526764 TRAES3BF006700040CFD_g Traes_1BL_C81F8EFF1 Traes_1BL_CD6DA1BD3 Traes_6AS_3BCAD6634 Traes_1BS_C7BDD1AD11 Traes_5BL_0C9E53191 Traes_6AL_D16774F7A Traes_6AS_B2AA36637 Traes_2BL_088F3C674 Traes_3AS_C5F292489 Traes_6BL_1EA20D10A Traes_1DL_5E046EFA0 Traes_7BS_33413EA9D Traes_2BL_3795D5101 Traes_4DS_B6DBAD859 Traes_1BS_769E35380 Traes_1BL_952B475DD Traes_1BS_C7BCFEFA4
Traes_5AL_4588BD7B6 Traes_4BL_1B42FE023 Traes_4BS_FE92BEC05 Traes_5BL_78BE1CCF1 Traes_4AS_6875248F8 Traes_2BS_7F89E8AC9 Traes_7AS_6BF0071BA Traes_6BL_0043F2EE5 Traes_2AL_7C377C614 Traes_6DL_D8C9E421C Traes_4BS_04CFBA13E Traes_5BL_D699B2815 Traes_6AS_B24E1F1F5 Traes_4DL_B479BC4F8 Traes_2BL_69847FCA6 Traes_4BL_C4C5A7075 Traes_4BS_9F5613FBB Traes_4BL_27330C1B8 EPlTAEG00000002452 Traes_2DS_2A74B044A Traes_4AL_52C5B673D TRAES3BF046300060CFD_g Traes_4DL_7D1DE067B Traes_2BL_3221ACD9F Traes_5BL_3869F71D2
TRAES3BF085300020CFD_g Traes_6AS_E5606A01C Traes_5BL_39FD9626E Traes_2BL_501F70F01 Traes_2DS_69BC40060 Traes_5DL_5B9166488 TRAES3BF015000010CFD_g Traes_7AL_4842B84BF Traes_5DL_EC0A8E029 Traes_4DL_7F8FA50E8 Traes_4BS_7055CB8FA Traes_5BS_E8AEC2C2B Traes_5BL_44F250A22 Traes_7DL_A5782A0B9 TRAES3BF146000010CFD_g TRAES3BF019000030CFD_g Traes_1AL_D8BA4FB5D Traes_4DS_F8114882E Traes_4DS_0AC2D2E76 Traes_5DL_2E02A59D2 Traes_4DS_C5E6E623F Traes_1AS_180C8DF63 Traes_1AL_224CA68AF Traes_5DS_057D02574 Traes_2BS_6DB91427E
Traes_2DS_A06773E29 Traes_5DL_8CFA2D036 Traes_4BS_CA5BAEA4C Traes_4BL_B0D7BDA71 Traes_5BL_A54F2104B Traes_4DL_A54720D73 Traes_4AL_C9430F2A2 Traes_7AL_C84D25819 Traes_2DL_88F4BBAB0 TRAES3BF124800010CFD_g Traes_7DL_1FC95654F Traes_2BL_7EEA1B4FF Traes_4BS_25A1B3A9A Traes_6BL_507268FE5 TRAES3BF061700070CFD_g Traes_5BL_647FB967A Traes_1DL_6409CC56A Traes_5BL_0D3F2CF69 Traes_1AS_36865F81C Traes_1DS_A53F7087B Traes_7AS_A6F7A75B9 Traes_5DL_46901C98E EPlTAEG00000004777 Traes_2BL_0091761AD TRAES3BF055300010CFD_g
Traes_4AL_B35835FEE Traes_5DL_211AAB860 Traes_7AL_F3ED3303D Traes_4AL_07CFA5883 Traes_6AL_E219EECF9 Traes_7AS_34E62B4D9 Traes_7BL_59E4C08CD Traes_1BS_9F243CEA6 Traes_4BL_F7A02A7FD Traes_2AS_C9BB3ABA4 Traes_4AS_4681DB61B Traes_5BL_E38EF34AC Traes_2DS_7E6DBE401 TRAES3BF114600030CFD_g TRAES3BF056800020CFD_g Traes_7AL_DBAD7FCCD Traes_3AS_6CB1DBD28 Traes_5BL_B795CE108 Traes_6AS_4BC1DE504 Traes_2BL_6DCB8BD21 Traes_1BL_9584CE88D Traes_1AL_2731160E4 EPlTAEG00000002887 Traes_4BS_C9DB42895 Traes_4BL_9143AD1A4
Traes_1BL_B3ED1460B TRAES3BF053500160CFD_g Traes_3AS_BF0A360A1 Traes_7DL_8C06C3DAF Traes_2AS_3C1F5AA9D Traes_2AL_50129C224 Traes_4AL_C3FEE3FC8 Traes_6AL_A9DB46C05 Traes_4DS_9B0C060DF Traes_2BL_C2AFAED96 Traes_1AL_A4B5C1474 Traes_4BL_507C53073 Traes_4DL_969449A6D Traes_7AL_F0A57C0C2 Traes_6AS_CC359554D Traes_7BS_FD09F04FA Traes_7AS_5F31DACE1 TRAES3BF066900130CFD_g Traes_6BL_3DB248F4B Traes_3DL_44B8C6002 Traes_5BL_907D7067C TRAES3BF066700060CFD_g Traes_1BL_0F3EC32CD Traes_4DS_73EE3330E Traes_1DS_AE84D6DBB
Traes_7AL_1AAC457DA Traes_1DS_7925FE276 Traes_4DS_429FC4B42 TRAES3BF278000030CFD_g Traes_2BS_6374BF6AC Traes_2AL_824E7C615 TRAES3BF109300030CFD_g Traes_7AS_808877026 Traes_2BL_B7A72BC89 Traes_7DL_94EEFD091 Traes_2AL_A178D0936 Traes_1AL_790B6206A Traes_3AL_925AAD7CE Traes_5DL_EBFE100B2 Traes_2AS_C2E62F932 Traes_1BL_F14523046 TRAES3BF003200110CFD_g Traes_1DS_840568B68 Traes_4DL_A30C504CF EPlTAEG00000009407 Traes_5DL_4902CC137 Traes_2AS_43D77BC22 Traes_2BS_F75E999B8 Traes_2AL_73928B530 Traes_2DS_6FACE8ED2
Traes_2DL_70BCF7E69 Traes_4DS_700213C0B TRAES3BF003200120CFD_g Traes_2DL_8732A1C56 Traes_2BL_26EEE5400 Traes_6BS_67DF198CC TRAES3BF154100010CFD_g Traes_2AL_7D153BBBC Traes_7DS_AA90D4B38 EPlTAEG00000001306 Traes_5BL_16DBFF187 TRAES3BF067800160CFD_g Traes_5DL_9FD5ED50D Traes_4AS_5ED019F20 Traes_4DS_D848774F6 Traes_4BS_F353167BD Traes_6DL_3AE251888 Traes_2AL_3061B52C7 Traes_2DL_B97FE9B6B Traes_2AS_FD9400CA8 Traes_5BS_50254EC7B Traes_4DL_7CB8EC5A8 TRAES3BF116200180CFD_g Traes_4BS_99FE51365 TRAES3BF108200010CFD_g
TRAES3BF134000010CFD_g Traes_3AL_A966AD43D Traes_1BS_9AA318EC6 Traes_1AL_C4B40A214 Traes_4BS_D2F0025CE Traes_2BS_05C0FEB08 Traes_2BS_1B0F27580 Traes_2BL_B8CB8AE82 Traes_4BL_A289962F6 Traes_7DL_DF97DD324 Traes_1BL_B27FBEFE0 Traes_5BL_DF63F0987 Traes_2AL_A09C304731 Traes_2AL_F5ECBE772 Traes_5BL_612C62DE9 TRAES3BF073600130CFD_g TRAES3BF015800060CFD_g Traes_2AL_728CADFD3 Traes_2DL_330051E53 Traes_2DL_76460989D TRAES3BF066700130CFD_g Traes_2AL_83F958FF1 Traes_2BS_100D64F8D TRAES3BF060000040CFD_g Traes_2AL_09DC3E66B
Traes_7AS_F8CC07140 TRAES3BF024300310CFD_g Traes_6AL_1B67CE462 TRAES3BF261600040CFD_g Traes_7BL_1C9120083 Traes_1AS_01F263939 Traes_6DL_69B5CEDE0 TRAES3BF058100060CFD_g Traes_7BS_85FA8E828 Traes_4AS_B3105091C TRAES3BF040600090CFD_g Traes_5BL_6AE75A1FF Traes_4AL_64C845AE6 Traes_3AS_0B76F7490 Traes_5BS_E240EA583 Traes_2AS_E8F2E7533 Traes_4BL_7AF4C0292 EPlTAEG00000002754 TRAES3BF067200010CFD_g Traes_4DL_F235A3461 Traes_4BS_4904B7D41 Traes_5AL_710DE09C7 Traes_4BS_40B277A99 Traes_7BS_6EBE7C904 Traes_1BL_52EF1827B
EPlTAEG00000008607 Traes_2BS_7AB0ECE23 Traes_6AL_829005252 Traes_2BL_8154C9DFE2 Traes_2BL_B51F2BBE0 Traes_5DL_134F29727 Traes_1DL_DFE1721E0 TRAES3BF008500080CFD_g Traes_5BL_4991A5929 Traes_1BL_D1942F1D8 Traes_3AS_970B910D4 Traes_2BL_6C9860B0D TRAES3BF082800200CFD_g TRAES3BF087500020CFD_g Traes_1BS_DFFD29183 TRAES3BF089900050CFD_g TRAES3BF080700010CFD_g Traes_5DL_21090CF5B Traes_4DL_F0BD3ED25 TRAES3BF273200010CFD_g Traes_1DS_EFCC1617E Traes_1DS_497F94DE1 Traes_2AS_C9478383B EPlTAEG00000007036 TRAES3BF051300010CFD_g
Traes_1AL_59BADC478 TRAES3BF052700100CFD_g Traes_2BS_2FD1D68FB TRAES3BF042900010CFD_g Traes_6AL_A89445431 TRAES3BF090300100CFD_g Traes_2DL_35F8C13C2 Traes_6AL_ACAF63E5F Traes_1AL_051FE2815 Traes_5BS_D69BF925F Traes_7DL_7AA5F9B11 TRAES3BF055400010CFD_g TRAES3BF182000010CFD_g Traes_5BL_DDAC16D2C TRAES3BF044000060CFD_g TRAES3BF026200060CFD_g Traes_6DL_5E7B1EA4D Traes_5DS_A37C42B50 Traes_4AL_747A18E53 Traes_5DL_3C48E8747 Traes_6DS_322D04736 TRAES3BF054800060CFD_g TRAES3BF014100090CFD_g TRAES3BF050800080CFD_g Traes_4BS_07991BDEB
Traes_5BS_A1AA7101C Traes_6BL_0C13DC137 Traes_2AS_E714D8C86 Traes_4AS_7E836A0E2 Traes_7DS_A2B84F74C Traes_2AL_1CDBDA918 Traes_5DL_EB0DFC42B Traes_1BL_EE6E6B808 Traes_1AL_03BE98076 Traes_7DS_AF579B6E8 TRAES3BF079700040CFD_g Traes_6DL_94DAE0F8E TRAES3BF265000020CFD_g Traes_5BL_990EB109A Traes_2AS_29EA43021 Traes_4AS_F10530F6D Traes_4AL_A5CD884CC Traes_6AS_5A93557EF Traes_5BL_F5F93898F Traes_1BS_B4BFA7C0E Traes_4DS_E12CB4701 Traes_5BL_292516643 Traes_2BL_4D27226C7 TRAES3BF272900040CFD_g Traes_7AS_FA60CBD21
Traes_4BS_260FE6F1B Traes_1AL_5D28B9642 Traes_5DL_F586C8ABD Traes_5DL_42A308E5B Traes_6DL_174D8540E Traes_2DL_09A84CB09 Traes_2BS_8D83D7037 Traes_2BL_47E25AA22 TRAES3BF103800010CFD_g Traes_7AL_EE4B3FBC7 Traes_4DS_1CFB686D9 Traes_1DS_9D0A687D5 Traes_2DL_2A7F4D87B Traes_4DL_B570167F5 Traes_6AL_182D2F90F Traes_4DL_79894F67E Traes_5BL_2CE7AAFD8 Traes_2AS_233163CD5 Traes_2BL_86DB8964C TRAES3BF054400020CFD_g Traes_5BL_ECFA95761 TRAES3BF049800170CFD_g Traes_6DL_31426544C Traes_4DS_C08427091 Traes_4AL_97FC445F4
Traes_1AS_7C15EE1DE Traes_6AL_E04FE9698 Traes_5AL_48D1AC006 Traes_2BL_082F3D3181 Traes_5AL_04C632507 Traes_5BL_4C91C9D79 Traes_1DL_3E8A447C4 Traes_4BL_0E308269D Traes_6DS_C4D93239C Traes_6AL_CE42FE85B Traes_6AL_D6553A9CA Traes_1BL_A127DF6A9 Traes_6AS_ABAB7D00C TRAES3BF014700010CFD_g Traes_7AL_33AA9A079 Traes_4DS_1EB25A4C7 Traes_3AS_EC89A30CF Traes_1DS_FAE249779 Traes_6DL_D3A3D1384 Traes_2AS_C1EA81EC4 Traes_1AL_391D08F28 Traes_5BL_F48D1D3C6 TRAES3BF020200110CFD_g EPlTAEG00000003705 Traes_6DS_BF460054E
Traes_4AL_C9F401064 Traes_7DL_5AA017B3C Traes_2AS_A2393F908 Traes_6BS_25CE20434 Traes_5BL_4B55FFD72 Traes_7BL_03672735D Traes_7BL_A38105EC0 Traes_1AS_20FF2F4501 Traes_6DS_A84036608 TRAES3BF091400040CFD_g Traes_2DL_4479D270F Traes_5DL_D55A92426 Traes_2AL_5FBE81958 Traes_4AS_1E6024CAD Traes_4DS_85637526F Traes_1BL_6A5E2D5D2 Traes_5BL_879BE91E41 Traes_5BS_C460CEDFB Traes_4AL_A4FE91330 Traes_5BL_B477B88E5 Traes_2AL_322164EB3 Traes_6BL_13B361CEB Traes_1DS_989E741CF Traes_7AS_61114500F Traes_6AS_7C8C8548B
TRAES3BF066100090CFD_g Traes_4AL_04472899E Traes_6DS_D73EF38D7 Traes_2DS_68322846A Traes_2AS_83019C050 Traes_6AL_ECEBD0B92 Traes_6AL_55DCB41C2 Traes_1BL_B1C10EA93 Traes_1BL_AE5DC5AD5 Traes_1DL_CE66E4763 TRAES3BF019300050CFD_g Traes_5DL_E4874FCBE Traes_4AS_F10530F6D1 Traes_4BL_6D4C892E4 Traes_5BL_B13010DBD Traes_5DL_375E2A53E Traes_2AL_5B6D378D4 Traes_5DS_8471D9E4E Traes_5DL_BD7FE7805 Traes_7AS_6398221B7 Traes_2BL_3F5D23C05 Traes_4AL_76AF95CA9 Traes_7DL_C24E4735D TRAES3BF054300040CFD_g Traes_5BL_F17060A6D
EPlTAEG00000004303 Traes_5BL_B0F680C06 Traes_2AL_A1D5C3D71 Traes_1AS_7B084FDFA TRAES3BF103100040CFD_g Traes_4DL_96D532239 TRAES3BF060500310CFD_g Traes_5BL_6C2CEA32D Traes_2BS_CCB419D5B Traes_2DL_D8B8BDCDB TRAES3BF104400020CFD_g Traes_2BS_1BEC3A8D2 Traes_5BL_8054CBDB6 Traes_6AL_5B4E3D226 Traes_4DL_CD9F2C6A5 TRAES3BF037500070CFD_g Traes_7AS_FC0A3A1AC TRAES3BF023900010CFD_g Traes_4BL_D86C060891 Traes_6AS_3D4A54CC2 Traes_5DL_45FA43959 Traes_1BS_7E65F3FEA Traes_7DL_ECF3548C6 TRAES3BF072400130CFD_g Traes_6BS_F162E72F8
TRAES3BF069600300CFD_g Traes_6BL_5DF10EA41 Traes_5DL_949FB750C Traes_7AL_A29BB4013 Traes_5BL_6A874CD8A EPlTAEG00000007658 Traes_2AL_086336B60 Traes_7BL_B54C9B66E Traes_2DL_9D2F0EFB8 Traes_5DS_C84B93BE4 Traes_6AL_25DDB261E Traes_4AL_AB3C62E5A TRAES3BF097800010CFD_g Traes_4BL_5772B51B8 Traes_4AS_9E9E5FD89 TRAES3BF057400030CFD_g TRAES3BF164100010CFD_g TRAES3BF002100010CFD_g Traes_4AL_2F2190057 Traes_4BL_8DB26173C Traes_7DL_83CA11157 Traes_7BS_3077BDBE5 EPlTAEG00000007230 TRAES3BF005400010CFD_g Traes_2DL_C1FAE163C
Traes_2DL_90D248123 Traes_5BL_8112F0DD3 Traes_1AS_06988AF2C Traes_1BL_9084A78D6 Traes_3AS_9442E0834 TRAES3BF061300020CFD_g Traes_2BS_6DBBD382F Traes_2BS_8B3768783 Traes_5DS_E56D65703 Traes_6BL_DFD623460 Traes_3DS_DD5EE38D9 Traes_2BS_5B8D5C3B31 Traes_2DL_1CB10BEA7 Traes_4BL_0B60436BB Traes_5AS_D45AB5EDC Traes_5DL_022C1DE0A Traes_6DL_17A9E24AA Traes_2BS_D4EBD9C6E Traes_1BL_D73DA0D19 Traes_4DS_8E712C446 Traes_6AL_710BC3192 TRAES3BF025700010CFD_g Traes_2DS_B70EEBC4E Traes_6BL_455AC0A16 Traes_2BS_BD937497C
Traes_6DL_2BBE97178 Traes_3B_D13138967 Traes_3AL_2B3C8DD9E Traes_4BL_20E1038D7 TRAES3BF003100060CFD_g Traes_6DL_BAFA1343B Traes_2BL_DADDEF6D8 Traes_5BS_4D44AE9D6 Traes_5DL_586F8637A Traes_1BS_372696711 Traes_1BL_E77A765DA Traes_7AS_357FE98BE Traes_7DL_48ACDB8F3 Traes_2BS_9809677EC Traes_1AL_0C4569D17 TRAES3BF030800010CFD_g Traes_1AS_28062D839 Traes_5DL_81DCCF536 Traes_2DL_CA59383D7 Traes_2DL_378E24FC1 Traes_3AS_AE7AC1FA7 Traes_6DL_3945FC9B7 Traes_5DS_D863512AE Traes_1BL_288E09DFA Traes_2DL_EB64B7305
TRAES3BF118100070CFD_g Traes_6AS_E4353C2F7 Traes_1BL_A8B8F33D9 Traes_5BL_6F6DB0191 Traes_6AL_A544534A2 Traes_6AS_3BB0C3778 TRAES3BF058100080CFD_g Traes_4DL_AB1FA3DCF Traes_6DS_82E1E85A4 Traes_6DL_52B87D89E Traes_6AS_80E91260D TRAES3BF278900020CFD_g Traes_7DL_62F01AA40 Traes_3B_55B913FD2 Traes_1AL_A1EA76E83 TRAES3BF065100010CFD_g Traes_1BL_60A56C455 Traes_7DS_201B0FA05 Traes_2AL_54DE21E3F Traes_5DS_EB024BFD8 Traes_5DL_B3C8DD9AA Traes_3AS_E0B5795B9 Traes_2AS_E457DA21E Traes_5BL_2667F80B61 Traes_3B_F86EE5128
Traes_2AL_53F78F455 Traes_5DL_8001F96F8 Traes_1DS_D1F453705 Traes_4AL_688F0EA17 Traes_2BS_1E88E202F Traes_5DL_0DCFC1E75 Traes_6AS_E8AEEB7F7 TRAES3BF016700060CFD_g Traes_4AL_4231650FC Traes_4BS_8C6ADCEDA Traes_5BS_A9B365A80 Traes_5DL_9247BBEA7 Traes_5DL_7A6519141 Traes_6AL_5621E20EA Traes_5BL_0557FABF5 Traes_1BS_996FEA483 Traes_3DS_25D99866D Traes_4BL_ACC8ED9AA1 TRAES3BF029400030CFD_g TRAES3BF058400040CFD_g Traes_6BL_77E46E2B6 Traes_2AL_E1050558D TRAES3BF267300040CFD_g Traes_1AL_00A8A2030 Traes_1AS_6D38B2DA2
Traes_6AS_9B2F0B92F EPlTAEG00000004398 Traes_6AL_4A12E07B7 Traes_2BS_759FEB9DB Traes_6AS_845A2FBF3 Traes_1BL_3FA6D696E Traes_4BL_14DF11A72 Traes_2BL_4DDAFC540 Traes_5BL_87B2B02B0 Traes_7DL_4DF6441D0 Traes_6AL_1B43FE620 TRAES3BF048900210CFD_g Traes_5AS_0799FC0A0 Traes_1BL_4816AE14A Traes_7AS_C4D2A06AC Traes_5DL_B6A3199BD TRAES3BF099800070CFD_g TRAES3BF043100030CFD_g Traes_5DL_39926945A Traes_7AS_7277A5D47 Traes_7DS_568F4BB84 Traes_4AL_0A0BCA67E TRAES3BF275200010CFD_TG Traes_5BL_70C638A131 Traes_7DS_86E0BBC6D
Traes_4AL_F642A1DD5 Traes_7DL_E05FB11B4 EPlTAEG00000002802 Traes_5BL_F768416EA Traes_2BL_C2ED2431C Traes_6AS_480364CD5 Traes_6BL_4E302BCAC Traes_5DL_1F5A3B117 TRAES3BF035400080CFD_g TRAES3BF066000070CFD_g Traes_3B_8CDB4C6EC TRAES3BF080500110CFD_g Traes_1AL_39EEA5520 Traes_4DL_A8370C2F2 Traes_2BL_1E6422363 Traes_4BL_E3EC59A72 Traes_5DL_151DA69ED Traes_3AL_D23DC53CB Traes_1DS_9927F6B6E Traes_4BS_2878C3ED9 Traes_3B_3D38700A3 Traes_5BL_A595B1943 Traes_1DS_2CEAF00C3 Traes_4AS_1F3163292 TRAES3BF096900080CFD_g
Traes_5BL_B1C98E55D Traes_6AS_EE73C76541 Traes_5DL_ACF5B668F Traes_5BS_AE79E175F TRAES3BF173100010CFD_NCG Traes_2AL_66E4C5E54 Traes_2BL_7F44259A3 Traes_3AL_C9606FE83 Traes_6DL_E56964DA7 Traes_2AS_F89245F63 Traes_7BL_DF24D46E6 Traes_7AS_EAB27E725 EPlTAEG00000001145 Traes_1AS_6C2BED457 Traes_4BL_5935B2B3A Traes_6AL_188BA83C8 Traes_1AS_396B5BC2F TRAES3BF067800020CFD_g Traes_1AL_BBF76C3B2 Traes_2BS_60EC20312 Traes_1BL_72B62E498 TRAES3BF091300110CFD_g Traes_6DL_6254D3D64 Traes_7DL_93C797311 Traes_5AL_864AF537B
